Protein export - Chthonomonas calidirosea
KEGG pathway ccz03060
Organism: Chthonomonas calidirosea (Prokaryotes > Bacteria > Armatimonadota > Chthonomonas)
Genes are placed on KEGG's reference pathway by orthology. The organism may not use every step.
Class: Genetic Information Processing > Folding, sorting and degradation

## Genes
  CCALI_02883: protein translocase subunit secY/sec61 alpha [K03076]
  CCALI_00929: protein translocase, SecG subunit [K03075]
  CCALI_02605: protein translocase subunit secF/protein translocase subunit secD [K12257]
  CCALI_00877: membrane protein insertase, YidC/Oxa1 family,C-terminal domain [K03217]
  CCALI_00352: protein translocase subunit secA [K03070; EC 7.4.2.8]
  CCALI_02672: signal recognition particle subunit FFH/SRP54 (srp54) [K03106; EC 3.6.5.4]
  CCALI_00832: Bacterial small signal recognition particle RNA [K01983]
  CCALI_00409: signal recognition particle-docking protein FtsY [K03110]
  CCALI_00928: twin arginine-targeting protein translocase,TatA/E family [K03116]
  CCALI_02805: Sec-independent protein secretion pathway component TatC [K03118]
  CCALI_00113: signal peptidase I, bacterial type [K03100; EC 3.4.21.89]
  CCALI_02007: signal peptidase I, bacterial type [K03100; EC 3.4.21.89]
  CCALI_02678: signal peptidase I, bacterial type [K03100; EC 3.4.21.89]
  CCALI_01738: lipoprotein signal peptidase [K03101; EC 3.4.23.36]
